Pathway: Valine, leucine and isoleucine biosynthesis - Couchioplanes caeruleus
KEGG pathway ccaz00290
Organism: Couchioplanes caeruleus (Prokaryotes > Bacteria > Actinomycetota > Couchioplanes)
Derived from the reference map by orthology, which does not show that the pathway is active here.
Class: Metabolism > Amino acid metabolism

Valine/isoleucine biosynthesis, pyruvate => valine / 2-oxobutanoate => isoleucine (module M00019, complete in this genome):
1) Pyruvate => (S)-2-Acetolactate. (S)-2-Acetolactate + CO2 <=> 2 Pyruvate (R00226, EC 2.2.1.6). Catalysed by acetolactate synthase I/III small subunit: ilvN (COUCH_07630).
2) (S)-2-Acetolactate <=> 3-Hydroxy-3-methyl-2-oxobutanoic acid (R05071, EC 1.1.1.86). Catalysed by ketol-acid reductoisomerase: ilvC (COUCH_07625).
3) 3-Hydroxy-3-methyl-2-oxobutanoic acid <=> (R)-2,3-Dihydroxy-3-methylbutanoate. (R)-2,3-Dihydroxy-3-methylbutanoate + NADP+ <=> 3-Hydroxy-3-methyl-2-oxobutanoic acid + NADPH + H+ (R04440, EC 1.1.1.86). Catalysed by ketol-acid reductoisomerase: ilvC.
  Alternative to steps 2-3: (S)-2-Acetolactate => (R)-2,3-Dihydroxy-3-methylbutanoate. (R)-2,3-Dihydroxy-3-methylbutanoate + NADP+ <=> (S)-2-Acetolactate + NADPH + H+ (R04439, EC 1.1.1.86). Catalysed by ketol-acid reductoisomerase: ilvC.
4) (R)-2,3-Dihydroxy-3-methylbutanoate => 3-Methyl-2-oxobutanoic acid. (R)-2,3-Dihydroxy-3-methylbutanoate <=> 3-Methyl-2-oxobutanoic acid + H2O (R04441, EC 4.2.1.9). Catalysed by dihydroxy-acid dehydratase: ilvD (COUCH_07645).
5) 3-Methyl-2-oxobutanoic acid => L-Valine. L-Valine + 2-Oxoglutarate <=> 3-Methyl-2-oxobutanoic acid + L-Glutamate (R01214, EC 2.6.1.42). Catalysed by branched-chain amino acid aminotransferase: COUCH_07670.
6) New starting compound: 2-Oxobutanoate => (S)-2-Aceto-2-hydroxybutanoate. Pyruvate + 2-Oxobutanoate <=> (S)-2-Aceto-2-hydroxybutanoate + CO2 (R08648, EC 2.2.1.6). Catalysed by acetolactate synthase I/III small subunit: ilvN.
7) (S)-2-Aceto-2-hydroxybutanoate <=> (R)-3-Hydroxy-3-methyl-2-oxopentanoate (R05069, EC 1.1.1.86). Catalysed by ketol-acid reductoisomerase: ilvC.
8) (R)-3-Hydroxy-3-methyl-2-oxopentanoate <=> (R)-2,3-Dihydroxy-3-methylpentanoate. (R)-2,3-Dihydroxy-3-methylpentanoate + NADP+ <=> (R)-3-Hydroxy-3-methyl-2-oxopentanoate + NADPH + H+ (R05068, EC 1.1.1.86). Catalysed by ketol-acid reductoisomerase: ilvC.
9) (R)-2,3-Dihydroxy-3-methylpentanoate => (S)-3-Methyl-2-oxopentanoic acid. (R)-2,3-Dihydroxy-3-methylpentanoate <=> (S)-3-Methyl-2-oxopentanoic acid + H2O (R05070, EC 4.2.1.9). Catalysed by dihydroxy-acid dehydratase: ilvD.
10) (S)-3-Methyl-2-oxopentanoic acid => L-Isoleucine. L-Isoleucine + 2-Oxoglutarate <=> (S)-3-Methyl-2-oxopentanoic acid + L-Glutamate (R02199, EC 2.6.1.42). Catalysed by branched-chain amino acid aminotransferase: COUCH_07670.

Leucine biosynthesis, 2-oxoisovalerate => 2-oxoisocaproate (module M00432, complete in this genome):
1) 3-Methyl-2-oxobutanoic acid + Acetyl-CoA => alpha-Isopropylmalate. alpha-Isopropylmalate + CoA <=> Acetyl-CoA + 3-Methyl-2-oxobutanoic acid + H2O (R01213, EC 2.3.3.13). Catalysed by 2-isopropylmalate synthase: leuA (COUCH_02345), cimA (COUCH_07680).
2) alpha-Isopropylmalate <=> (2R,3S)-3-Isopropylmalate. alpha-Isopropylmalate <=> 2-Isopropylmaleate + H2O (R03968, EC 4.2.1.33). Catalysed by 3-isopropylmalate/(R)-2-methylmalate dehydratase large subunit: leuC (COUCH_07790); 3-isopropylmalate/(R)-2-methylmalate dehydratase small subunit: leuD (COUCH_07795). Then: (2R,3S)-3-Isopropylmalate <=> 2-Isopropylmaleate + H2O (R04001, EC 4.2.1.33). Catalysed by 3-isopropylmalate/(R)-2-methylmalate dehydratase large subunit: leuC; 3-isopropylmalate/(R)-2-methylmalate dehydratase small subunit: leuD.
3) (2R,3S)-3-Isopropylmalate => 4-Methyl-2-oxopentanoate. (2R,3S)-3-Isopropylmalate + NAD+ <=> (2S)-2-Isopropyl-3-oxosuccinate + NADH + H+ (R04426, EC 1.1.1.85). Catalysed by 3-isopropylmalate dehydrogenase: COUCH_07665. Then: 4-Methyl-2-oxopentanoate + CO2 <=> (2S)-2-Isopropyl-3-oxosuccinate (R01652). Non-enzymatic.

Isoleucine biosynthesis, pyruvate => 2-oxobutanoate (module M00535, partly present):
1) Pyruvate => (R)-2-Methylmalate. Reaction R07399. No gene is listed for this step.
2) (R)-2-Methylmalate => 2-Methylmaleate. (R)-2-Methylmalate <=> 2-Methylmaleate + H2O (R03896, EC 4.2.1.35). Catalysed by 3-isopropylmalate/(R)-2-methylmalate dehydratase large subunit: leuC; 3-isopropylmalate/(R)-2-methylmalate dehydratase small subunit: leuD.
3) 2-Methylmaleate => D-erythro-3-Methylmalate. 2-Methylmaleate + H2O <=> D-erythro-3-Methylmalate (R03898, EC 4.2.1.35). Catalysed by 3-isopropylmalate/(R)-2-methylmalate dehydratase large subunit: leuC; 3-isopropylmalate/(R)-2-methylmalate dehydratase small subunit: leuD.
4) D-erythro-3-Methylmalate => 2-Oxobutanoate. 2-Oxobutanoate + CO2 + NADH + H+ <=> D-erythro-3-Methylmalate + NAD+ (R00994, EC 1.1.1.85). Catalysed by 3-isopropylmalate dehydrogenase: COUCH_07665.

Further reactions:
  L-Threonine => 2-Oxobutanoate. L-Threonine <=> 2-Oxobutanoate + Ammonia (R00996, EC 4.3.1.19). Catalysed by threonine dehydratase: ilvA (COUCH_34140).
  L-Leucine <=> 4-Methyl-2-oxopentanoate. L-Leucine + 2-Oxoglutarate <=> 4-Methyl-2-oxopentanoate + L-Glutamate (R01090, EC 2.6.1.42). Catalysed by branched-chain amino acid aminotransferase: COUCH_07670.

Modules complete in this genome:
  Valine/isoleucine biosynthesis, pyruvate => valine / 2-oxobutanoate => isoleucine (M00019)
  Isoleucine biosynthesis, threonine => 2-oxobutanoate => isoleucine (M00570)
  Leucine biosynthesis, 2-oxoisovalerate => 2-oxoisocaproate (M00432)
